Fatty acid biosynthesis in Burkholderia phenoliruptrix BR3459a
Subsystem of Path2Models BMID000000142767, a genome-scale metabolic model of Burkholderia phenoliruptrix BR3459a. It holds 29 reactions and 28 genes.
The model assigns no subsystems; reactions are grouped by the KEGG pathway of their KEGG reaction, so a group may be only a fragment of its pathway. Arrows are two-way because the pipeline did not curate directions.

1. R07764, EC 4.2.1.134
   H2O + (2E)-Octadecenoyl-[acp] <-> 3-Hydroxyoctadecanoyl-[acp]  (intracellular)
   Genes: BUPH_02723

2. R07763, EC 1.1.1.100
   H(+) + 3-Oxostearoyl-[acp] + NADPH <-> 3-Hydroxyoctadecanoyl-[acp] + NADP(+)  (intracellular)
   Genes: BUPH_00440 or BUPH_01772 or BUPH_01940 or BUPH_02082 or BUPH_03121 or BUPH_03253 or BUPH_04438 or BUPH_04941 or BUPH_05199 or BUPH_05336 or BUPH_06491

3. (3R)-3-Hydroxypalmitoyl-[acyl-carrier-protein]:NADP+ oxidoreductase, EC 1.1.1.100, 2.3.1.85, 2.3.1.86
   H(+) + 3-oxopalmitoyl-[acyl-carrier protein] + NADPH <-> (3R)-3-Hydroxypalmitoyl-[acyl-carrier protein] + NADP(+)  (intracellular)
   Genes: BUPH_00440 or BUPH_01772 or BUPH_01940 or BUPH_02082 or BUPH_03121 or BUPH_03253 or BUPH_04438 or BUPH_04941 or BUPH_05199 or BUPH_05336 or BUPH_06491

4. (3R)-3-Hydroxypalmitoyl-[acyl-carrier-protein] hydro-lyase, EC 2.3.1.85, 2.3.1.86, 4.2.1.59, 4.2.1.61
   H2O + trans-Hexadec-2-enoyl-[acp] <-> (3R)-3-Hydroxypalmitoyl-[acyl-carrier protein]  (intracellular)
   Genes: BUPH_02723

5. (3R)-3-Hydroxytetradecanoyl-[acyl-carrier-protein]:NADP+ oxidoreductase, EC 1.1.1.100, 2.3.1.85, 2.3.1.86
   H(+) + 3-Oxotetradecanoyl-[acp] + NADPH <-> (3R)-3-Hydroxytetradecanoyl-[acyl-carrier protein] + NADP(+)  (intracellular)
   Genes: BUPH_00440 or BUPH_01772 or BUPH_01940 or BUPH_02082 or BUPH_03121 or BUPH_03253 or BUPH_04438 or BUPH_04941 or BUPH_05199 or BUPH_05336 or BUPH_06491

6. (3R)-3-Hydroxypalmitoyl-[acyl-carrier-protein] hydro-lyase, EC 2.3.1.85, 2.3.1.86, 4.2.1.59, 4.2.1.61
   H2O + trans-Tetradec-2-enoyl-[acp] <-> (3R)-3-Hydroxytetradecanoyl-[acyl-carrier protein]  (intracellular)
   Genes: BUPH_02723

7. (3R)-3-Hydroxydodecanoyl-[acyl-carrier-protein]:NADP+ oxidoreductase, EC 1.1.1.100, 2.3.1.85, 2.3.1.86
   H(+) + 3-Oxododecanoyl-[acp] + NADPH <-> (R)-3-Hydroxydodecanoyl-[acp] + NADP(+)  (intracellular)
   Genes: BUPH_00440 or BUPH_01772 or BUPH_01940 or BUPH_02082 or BUPH_03121 or BUPH_03253 or BUPH_04438 or BUPH_04941 or BUPH_05199 or BUPH_05336 or BUPH_06491

8. (3R)-3-Hydroxybutanoyl-[acyl-carrier-protein] hydro-lyase, EC 2.3.1.85, 2.3.1.86, 4.2.1.58, 4.2.1.59, 4.2.1.60, 4.2.1.61
   H2O + trans-Dodec-2-enoyl-[acp] <-> (R)-3-Hydroxydodecanoyl-[acp]  (intracellular)
   Genes: BUPH_02723

9. (3R)-3-Hydroxydecanoyl-[acyl-carrier-protein]:NADP+ oxidoreductase, EC 1.1.1.100, 2.3.1.85, 2.3.1.86
   H(+) + 3-Oxodecanoyl-[acp] + NADPH <-> (3R)-3-Hydroxydecanoyl-[acyl-carrier protein] + NADP(+)  (intracellular)
   Genes: BUPH_00440 or BUPH_01772 or BUPH_01940 or BUPH_02082 or BUPH_03121 or BUPH_03253 or BUPH_04438 or BUPH_04941 or BUPH_05199 or BUPH_05336 or BUPH_06491

10. (3R)-3-Hydroxybutanoyl-[acyl-carrier-protein] hydro-lyase, EC 2.3.1.85, 2.3.1.86, 4.2.1.58, 4.2.1.59, 4.2.1.60, 4.2.1.61
   H2O + trans-Dec-2-enoyl-[acp] <-> (3R)-3-Hydroxydecanoyl-[acyl-carrier protein]  (intracellular)
   Genes: BUPH_02723

11. (3R)-3-Hydroxyoctanoyl-[acyl-carrier-protein]:NADP+ oxidoreductase, EC 1.1.1.100, 2.3.1.85, 2.3.1.86
   H(+) + 3-Oxooctanoyl-[acp] + NADPH <-> (3R)-3-Hydroxyoctanoyl-[acyl-carrier protein] + NADP(+)  (intracellular)
   Genes: BUPH_00440 or BUPH_01772 or BUPH_01940 or BUPH_02082 or BUPH_03121 or BUPH_03253 or BUPH_04438 or BUPH_04941 or BUPH_05199 or BUPH_05336 or BUPH_06491

12. (3R)-3-Hydroxybutanoyl-[acyl-carrier-protein] hydro-lyase, EC 2.3.1.85, 2.3.1.86, 4.2.1.58, 4.2.1.59, 4.2.1.61
   H2O + trans-Oct-2-enoyl-[acp] <-> (3R)-3-Hydroxyoctanoyl-[acyl-carrier protein]  (intracellular)
   Genes: BUPH_02723

13. (3R)-3-Hydroxyhexanoyl-[acyl-carrier-protein]:NADP+ oxidoreductase, EC 1.1.1.100, 2.3.1.85, 2.3.1.86
   H(+) + 3-Oxohexanoyl-[acp] + NADPH <-> (R)-3-Hydroxyhexanoyl-[acp] + NADP(+)  (intracellular)
   Genes: BUPH_00440 or BUPH_01772 or BUPH_01940 or BUPH_02082 or BUPH_03121 or BUPH_03253 or BUPH_04438 or BUPH_04941 or BUPH_05199 or BUPH_05336 or BUPH_06491

14. (3R)-3-Hydroxybutanoyl-[acyl-carrier-protein] hydro-lyase, EC 2.3.1.85, 2.3.1.86, 4.2.1.58, 4.2.1.59
   H2O + trans-Hex-2-enoyl-[acp] <-> (R)-3-Hydroxyhexanoyl-[acp]  (intracellular)
   Genes: BUPH_02723

15. (3R)-3-Hydroxybutanoyl-[acyl-carrier protein]:NADP+ oxidoreductase, EC 1.1.1.100, 2.3.1.85, 2.3.1.86
   H(+) + acetoacetyl-[acyl-carrier protein] + NADPH <-> NADP(+) + (3R)-3-Hydroxybutanoyl-[acyl-carrier protein]  (intracellular)
   Genes: BUPH_00440 or BUPH_01772 or BUPH_01940 or BUPH_02082 or BUPH_03121 or BUPH_03253 or BUPH_04438 or BUPH_04941 or BUPH_05199 or BUPH_05336 or BUPH_06491

16. (3R)-3-Hydroxybutanoyl-[acyl-carrier-protein] hydro-lyase, EC 4.2.1.58, 4.2.1.59
   H2O + But-2-enoyl-[acyl-carrier protein] <-> (3R)-3-Hydroxybutanoyl-[acyl-carrier protein]  (intracellular)
   Genes: BUPH_02723

17. acetyl-CoA:[acyl-carrier-protein] S-acetyltransferase, EC 2.3.1.179, 2.3.1.180, 2.3.1.38, 2.3.1.41, 2.3.1.85, 2.3.1.86
   CoA + acetyl-[acyl-carrier protein] <-> acetyl-CoA(4-) + holo-[acyl-carrier protein]  (intracellular)
   Genes: BUPH_03123 or BUPH_03789 or BUPH_03791

18. R07762, EC 2.3.1.179, 2.3.1.199, 2.3.1.41
   CO(2) + 3-Oxostearoyl-[acp] + holo-[acyl-carrier protein] <-> carboxyacetyl-[acyl-carrier protein] + palmitoyl-[acyl-carrier protein]  (intracellular)
   Genes: BUPH_03119 or BUPH_03252 or BUPH_03251 or BUPH_03255

19. Acyl-[acyl-carrier-protein]:malonyl-[acyl-carrier-protein] C-acyltransferase (decarboxylating), EC 2.3.1.179, 2.3.1.180, 2.3.1.41, 2.3.1.85, 2.3.1.86
   acetyl-[acyl-carrier protein] + carboxyacetyl-[acyl-carrier protein] <-> acetoacetyl-[acyl-carrier protein] + CO(2) + holo-[acyl-carrier protein]  (intracellular)
   Genes: BUPH_03123 or BUPH_03789 or BUPH_03791 or BUPH_03251 or BUPH_03255 or BUPH_03119 or BUPH_03252

20. Tetradecanoyl-[acyl-carrier protein]:malonyl-[acyl-carrier-protein] C-acyltransferase (decarboxylating), EC 2.3.1.179, 2.3.1.180, 2.3.1.41, 2.3.1.85, 2.3.1.86
   CO(2) + 3-oxopalmitoyl-[acyl-carrier protein] + holo-[acyl-carrier protein] <-> carboxyacetyl-[acyl-carrier protein] + myristoyl-[acyl-carrier protein]  (intracellular)
   Genes: BUPH_03119 or BUPH_03252 or BUPH_03251 or BUPH_03255

21. dodecanoyl-[acyl-carrier-protein]:malonyl-[acyl-carrier-protein] C-acyltransferase (decarboxylating), EC 2.3.1.179, 2.3.1.180, 2.3.1.41, 2.3.1.85, 2.3.1.86
   CO(2) + 3-Oxotetradecanoyl-[acp] + holo-[acyl-carrier protein] <-> carboxyacetyl-[acyl-carrier protein] + a dodecanoyl-[acp]  (intracellular)
   Genes: BUPH_03119 or BUPH_03252 or BUPH_03251 or BUPH_03255

22. Decanoyl-[acyl-carrier protein]:malonyl-[acyl-carrier-protein] C-acyltransferase (decarboxylating), EC 2.3.1.179, 2.3.1.180, 2.3.1.41, 2.3.1.85, 2.3.1.86
   CO(2) + 3-Oxododecanoyl-[acp] + holo-[acyl-carrier protein] <-> decanoyl-[acyl-carrier protein] + carboxyacetyl-[acyl-carrier protein]  (intracellular)
   Genes: BUPH_03119 or BUPH_03252 or BUPH_03251 or BUPH_03255

23. Octanoyl-[acyl-carrier protein]:malonyl-[acyl-carrier-protein] C-acyltransferase (decarboxylating), EC 2.3.1.179, 2.3.1.180, 2.3.1.41, 2.3.1.85, 2.3.1.86
   CO(2) + 3-Oxodecanoyl-[acp] + holo-[acyl-carrier protein] <-> carboxyacetyl-[acyl-carrier protein] + octanoyl-[acyl-carrier protein]  (intracellular)
   Genes: BUPH_03119 or BUPH_03252 or BUPH_03251 or BUPH_03255

24. hexanoyl-[acyl-carrier protein]:malonyl-[acyl-carrier-protein] C-acyltransferase (decarboxylating), EC 2.3.1.179, 2.3.1.180, 2.3.1.41, 2.3.1.85, 2.3.1.86
   CO(2) + 3-Oxooctanoyl-[acp] + holo-[acyl-carrier protein] <-> carboxyacetyl-[acyl-carrier protein] + Hexanoyl-[acp]  (intracellular)
   Genes: BUPH_03119 or BUPH_03252 or BUPH_03251 or BUPH_03255

25. butyryl-[acyl-carrier protein]:malonyl-[acyl-carrier-protein] C-acyltransferase (decarboxylating), EC 2.3.1.179, 2.3.1.180, 2.3.1.41, 2.3.1.85, 2.3.1.86
   CO(2) + 3-Oxohexanoyl-[acp] + holo-[acyl-carrier protein] <-> carboxyacetyl-[acyl-carrier protein] + Butyryl-[acp]  (intracellular)
   Genes: BUPH_03119 or BUPH_03252 or BUPH_03251 or BUPH_03255

26. Malonyl-CoA:[acyl-carrier-protein] S-malonyltransferase, EC 2.3.1.0, 2.3.1.39, 2.3.1.85, 2.3.1.86
   CoA + carboxyacetyl-[acyl-carrier protein] <-> malonyl-CoA(5-) + holo-[acyl-carrier protein]  (intracellular)
   Genes: BUPH_03122 or BUPH_06203

27. Acetyl-CoA:carbon-dioxide ligase (ADP-forming), EC 6.4.1.2
   H(+) + malonyl-CoA(5-) + ADP + phosphate <-> acetyl-CoA(4-) + ATP + bicarbonate  (intracellular)
   Genes: BUPH_01474 or BUPH_02795 or BUPH_03593 or BUPH_03594

28. Palmitate:CoA ligase (AMP-forming), EC 6.2.1.12, 6.2.1.3
   diphosphate(3-) + AMP + palmitoyl-CoA <-> palmitate + CoA + ATP  (intracellular)
   Genes: BUPH_01937 or BUPH_03649

29. Acyl-[acyl-carrier-protein],hydrogen-donor:oxygen oxidoreductase, EC 1.14.19.2
   Oleoyl-[acyl-carrier protein] + 2 H2O + an oxidized electron acceptor <-> Octadecanoyl-[acyl-carrier protein] + AH2 + dioxygen  (intracellular)
   Genes: BUPH_03337

Genes: BUPH_02723, BUPH_03119, BUPH_03252, BUPH_03251, BUPH_03255, BUPH_00440, BUPH_01772, BUPH_01940, BUPH_02082, BUPH_03121, BUPH_03253, BUPH_04438, BUPH_04941, BUPH_05199, BUPH_05336, BUPH_06491, BUPH_03123, BUPH_03789, BUPH_03791, BUPH_03122, BUPH_06203, BUPH_01937, BUPH_03649, BUPH_01474, BUPH_02795, BUPH_03593, BUPH_03594, BUPH_03337